MapMan bin: RNA processing > organelle machinery > pre-mRNA splicing > mitochondrial RNA splicing > group-II intron splicing > splicing factor (mCSF)
Species: Helianthus annuus
Database: MapMan bin assignment (PLAZA 5.0)
Identifier: 16.11.4.2.1.8
Parent bin: RNA processing > organelle machinery > pre-mRNA splicing > mitochondrial RNA splicing > group-II intron splicing

Genes assigned to this bin (2):
- HanXRQChr03g0093631
- HanXRQChr08g0233851
